Organism: Coxiella burnetii Dugway 5J108-111, genome GCF_000017105.1 (Gammaproteobacteria); 11 of 11 orthologous groups of one pathway present.

- MurA, UDP-N-acetylglucosamine enolpyruvyl transferase (COG0766; EC 2.5.1.7): CBUD_RS03840 (WP_005771755.1, 434 aa)
  phosphoenolpyruvate + UDP-N-acetyl-alpha-D-glucosamine = UDP-N-acetyl-3-O-(1-carboxyvinyl)-alpha-D-glucosamine + phosphate
- MurB, UDP-N-acetylmuramate dehydrogenase (COG0812; 1.3.1.98): CBUD_RS09820 (WP_011997354.1, 316 aa)
  UDP-N-acetyl-alpha-D-muramate + NADP(+) = UDP-N-acetyl-3-O-(1-carboxyvinyl)-alpha-D-glucosamine + NADPH + H(+)
- MurC, UDP-N-acetylmuramate-alanine ligase (COG0773; EC 6.3.2.8): CBUD_RS09825 (WP_010957397.1, 465 aa)
  UDP-N-acetyl-alpha-D-muramate + L-alanine + ATP = UDP-N-acetyl-alpha-D-muramoyl-L-alanine + ADP + phosphate + H(+)
- MurD, UDP-N-acetylmuramoylalanine-D-glutamate ligase (COG0771; EC 6.3.2.9): CBUD_RS09850 (WP_011997358.1, 442 aa)
  UDP-N-acetyl-alpha-D-muramoyl-L-alanine + D-glutamate + ATP = UDP-N-acetyl-alpha-D-muramoyl-L-alanyl-D-glutamate + ADP + phosphate + H(+)
- MurE, UDP-N-acetylmuramyl tripeptide synthase (COG0769; EC 6.3.2.13): CBUD_RS09875 (WP_005769454.1, 489 aa)
  UDP-N-acetyl-alpha-D-muramoyl-L-alanyl-D-glutamate + meso-2,6-diaminopimelate + ATP = UDP-N-acetyl-alpha-D-muramoyl-L-alanyl-gamma-D-glutamyl-meso-2,6-diaminopimelate + ADP + phosphate + H(+)
- MurF, UDP-N-acetylmuramyl pentapeptide synthase (COG0770; EC 6.3.2.10): CBUD_RS09870 (WP_011997359.1, 446 aa)
  UDP-N-acetyl-alpha-D-muramoyl-L-alanyl-gamma-D-glutamyl-L-lysine + D-alanyl-D-alanine + ATP = UDP-N-acetyl-alpha-D-muramoyl-L-alanyl-gamma-D-glutamyl-L-lysyl-D-alanyl-D-alanine + ADP + phosphate + H(+)
- Rfe, UDP-N-acetylmuramyl pentapeptide phosphotransferase/UDP-N-acetylglucosamine-1-phosphate transferase (COG0472; EC 2.7.8.13): CBUD_RS07650 (WP_011997134.1, 355 aa), CBUD_RS09865 (WP_005769458.1, 361 aa)
  UDP-N-acetyl-alpha-D-muramoyl-L-alanyl-gamma-D-glutamyl-L-lysyl-D-alanyl-D-alanine + di-trans,octa-cis-undecaprenyl phosphate = Mur2Ac(oyl-L-Ala-gamma-D-Glu-L-Lys-D-Ala-D-Ala)-di-trans,octa-cis-undecaprenyl diphosphate + UMP
- MurG, UDP-N-acetylglucosamine:LPS N-acetylglucosamine transferase (COG0707; EC 2.4.1.227): CBUD_RS09830 (WP_011997355.1, 358 aa)
  Mur2Ac(oyl-L-Ala-gamma-D-Glu-L-Lys-D-Ala-D-Ala)-di-trans,octa-cis-undecaprenyl diphosphate + UDP-N-acetyl-alpha-D-glucosamine = beta-D-GlcNAc-(1->4)-Mur2Ac(oyl-L-Ala-gamma-D-Glu-L-Lys-D-Ala-D-Ala)-di-trans,octa-cis-undecaprenyl diphosphate + UDP + H(+)
- MurI, Glutamate racemase (COG0796; EC 5.1.1.3): CBUD_RS08915 (WP_011997269.1, 280 aa)
  L-glutamate = D-glutamate
- DdlA, D-alanine-D-alanine ligase (COG1181; EC 6.3.2.4): CBUD_RS07155 (WP_010958161.1, 373 aa)
  2 D-alanine + ATP = D-alanyl-D-alanine + ADP + phosphate + H(+)
- Alr, Alanine racemase (COG0787; EC 5.1.1.1): CBUD_RS04675 (WP_011996838.1, 364 aa)
  L-alanine = D-alanine

Pathway or system: Mureine biosynthesis.
